Lipoprotein biosynthesis (N-acyl transfer) in Tsukamurella conjunctivitidis

Class: Protein modification. Proteins placed by automatic annotation (unreviewed entries).

Member: apolipoprotein N-acyltransferase (EC 2.3.1.269). Genes: lnt (FK530_16360, A0A5C5S0L6), lnt (FK530_14655, A0A5C5S0W2)
  N-terminal S-1,2-diacyl-sn-glyceryl-L-cysteinyl-[lipoprotein] + a glycerophospholipid = N-acyl-S-1,2-diacyl-sn-glyceryl-L-cysteinyl-[lipoprotein] + a 2-acyl-sn-glycero-3-phospholipid + H(+) [RHEA:48228]
